Glutathione biosynthesis in Actinidia rufa

Class: Sulfur metabolism. Proteins placed by automatic annotation (unreviewed entries).

Sub-pathway: glutathione from L-cysteine and L-glutamate
Step 1 of 2: glutamate--cysteine ligase (EC 6.3.2.2). Genes: Acr_00g0050160 (A0A7J0DKQ6), Acr_14g0010180 (A0A7J0FRP8)
  L-cysteine + L-glutamate + ATP = gamma-L-glutamyl-L-cysteine + ADP + phosphate + H(+) [RHEA:13285]
Step 2 of 2: glutathione synthase (EC 6.3.2.3). Genes: Acr_15g0015380 (A0A7J0FXM4)
  gamma-L-glutamyl-L-cysteine + glycine + ATP = glutathione + ADP + phosphate + H(+) [RHEA:13557]

Not placed at a step:
Other members. Genes: Acr_08g0003710 (A0A7J0EZW0)
